Organism: [Clostridium] methylpentosum DSM 5476. Proteins placed by automatic annotation (unreviewed entries).

Sub-pathway: propanoate from L-threonine
Step 1 of 4: threonine ammonia-lyase (EC 4.3.1.19). Genes: ilvA (CLOSTMETH_03122, C0EGX8)
  L-threonine = 2-oxobutanoate + NH4(+) [RHEA:22108]

Pathway: L-threonine degradation via propanoate pathway (amino-acid degradation) in [Clostridium] methylpentosum DSM 5476.
